EMBL GEMs Nafulsella turpanensis ZLM 10: Nucleotides and nucleic acids
Organism: Nafulsella turpanensis ZLM 10
4 reactions and 5 genes.
The model file names no subsystems; reactions are grouped by the subsystem or pathway that their identifiers have in BiGG, VMH, KEGG or MetaCyc, so a group may be only a fragment of its pathway.

- ATP + Deoxycytidine → ADP + DCMP + H+ in the cytosol. Deoxycytidine kinase (EC 2.7.1.145, 2.7.1.213, 2.7.1.74), encoded by WP_017729886.1.
- ATP + N2-Formyl-N1-(5-phospho-D-ribosyl)glycinamide + L-Glutamine + H2O → ADP + 2-(Formamido)-N1-(5-phospho-D-ribosyl)acetamidine + L-Glutamate + 2 H+ + Phosphate in the cytosol. Phosphoribosylformylglycinamidine synthase (EC 6.3.5.3), encoded by WP_017732056.1 and WP_017732061.1 and WP_017732948.1.
- ATP + 2-(Formamido)-N1-(5-phospho-D-ribosyl)acetamidine → ADP + 5-amino-1-(5-phospho-D-ribosyl)imidazole + H+ + Phosphate in the cytosol. Phosphoribosylaminoimidazole synthetase (EC 6.3.3.1), encoded by WP_017730165.1.
- 2 H2O + O2 + Urate → Allantoin + CO2 + Hydrogen peroxide in the cytosol. Uricase (EC 1.7.3.3), no gene assigned.

Genes: WP_017729886.1, WP_017730165.1, WP_017732056.1, WP_017732061.1, WP_017732948.1